Peptidoglycan recycling in Azoarcus indigens

Class: Cell wall biogenesis. Proteins placed by automatic annotation (unreviewed entries).

Member: UDP-N-acetylmuramate L-alanyl-gamma-D-glutamyl-meso-2,6-diaminoheptanedioate ligase (EC 6.3.2.45). Genes: mpl (C7389_109189, A0A4R6DYS7)
  UDP-N-acetyl-alpha-D-muramate + L-alanyl-gamma-D-glutamyl-meso-2,6-diaminopimelate + ATP = UDP-N-acetyl-alpha-D-muramoyl-L-alanyl-gamma-D-glutamyl-meso-2,6-diaminopimelate + ADP + phosphate + H(+) [RHEA:29563]
Other members. Genes: nagZ (C7389_103109, A0A4R6EDF2)
